(R)-pantothenate biosynthesis in Mangrovibacter plantisponsor

Class: Cofactor biosynthesis. Proteins placed by automatic annotation (unreviewed entries).

Sub-pathway: (R)-pantoate from 3-methyl-2-oxobutanoate
Step 1 of 2: 3-methyl-2-oxobutanoate hydroxymethyltransferase (EC 2.1.2.11). Genes: panB (DES37_10661, A0A317PYU3)
  (6R)-5,10-methylene-5,6,7,8-tetrahydrofolate + 3-methyl-2-oxobutanoate + H2O = 2-dehydropantoate + (6S)-5,6,7,8-tetrahydrofolate [RHEA:11824]
Step 2 of 2: 2-dehydropantoate 2-reductase (EC 1.1.1.169). Genes: DES37_11549 (A0A317PYS9), DES37_107314 (A0A317PYU1), DES37_102355 (A0A317Q573)
  (R)-pantoate + NADP(+) = 2-dehydropantoate + NADPH + H(+) [RHEA:16233]

Sub-pathway: beta-alanine from L-aspartate
Step 1 of 1: aspartate 1-decarboxylase (EC 4.1.1.11). Genes: panD (DES37_10663, A0A317Q488)
  L-aspartate + H(+) = beta-alanine + CO2 [RHEA:19497]

Sub-pathway: (R)-pantothenate from (R)-pantoate and beta-alanine
Step 1 of 1: pantoate--beta-alanine ligase (AMP-forming) (EC 6.3.2.1). Genes: panC (DES37_10662, A0A317Q0A1)
  (R)-pantoate + beta-alanine + ATP = (R)-pantothenate + AMP + diphosphate + H(+) [RHEA:10912]
